One subsystem of EMBL GEMs Pediococcus stilesii DSM 18001, a genome-scale metabolic model of Pediococcus stilesii DSM 18001: 55 reactions and 40 genes.
The model file names no subsystems; reactions are grouped by the subsystem or pathway that their identifiers have in BiGG, VMH, KEGG or MetaCyc, so a group may be only a fragment of its pathway.

1. Acyl-carrier protein synthase, EC 2.7.8.7
   Apoprotein + CoA => Acyl carrier protein + H+ + Adenosine 3',5'-bisphosphate  (cytosol)
   Genes: WP_057803339.1

2. S-adenosylmethione:2-demthylmenaquinole methyltransferase (menaquinone 8), EC 2.1.1.163
   2-Demethylmenaquinol 8 + S-Adenosyl-L-methionine => S-Adenosyl-L-homocysteine + H+ + Menaquinol 8  (cytosol)

3. 3,4-Dihydroxy-2-butanone-4-phosphate synthase, EC 4.1.99.12
   D-Ribulose 5-phosphate => 3,4-dihydroxy-2-butanone 4-phosphate + Formate + H+  (cytosol)
   Genes: WP_057801564.1

4. Riboflavin synthase, EC 2.5.1.78
   4-(1-D-Ribitylamino)-5-aminouracil + 3,4-dihydroxy-2-butanone 4-phosphate => 6,7-Dimethyl-8-(1-D-ribityl)lumazine + 2 H2O + Phosphate  (cytosol)
   Genes: WP_057801562.1 or WP_057801566.1 or (WP_057801562.1 and WP_057801566.1)

5. Riboflavin synthase, EC 2.5.1.9
   2 6,7-Dimethyl-8-(1-D-ribityl)lumazine => 4-(1-D-Ribitylamino)-5-aminouracil + Riboflavin  (cytosol)
   Genes: WP_057801562.1 or (WP_057801562.1 and WP_057801566.1)

6. Riboflavin kinase, EC 2.7.1.26
   ATP + Riboflavin => ADP + FMN + H+  (cytosol)
   Genes: WP_057801184.1

7. FMN adenylyltransferase, EC 2.7.7.2
   ATP + FMN + H+ => FAD + Diphosphate  (cytosol)
   Genes: WP_057801184.1

8. Glutathione oxidoreductase, EC 1.8.1.7
   Oxidized glutathione + H+ + NADPH <=> 2 Reduced glutathione + NADP+  (cytosol)
   Genes: WP_057801443.1 or WP_057802846.1 or WP_057803475.1

9. GTP cyclohydrolase I, EC 3.5.4.16
   GTP + H2O => 2-Amino-4-hydroxy-6-(erythro-1,2,3-trihydroxypropyl)dihydropteridine triphosphate + Formate + H+  (cytosol)
   Genes: WP_057804192.1 or WP_057804401.1

10. Dihydroneopterin triphosphate pyrophosphatase, EC 3.6.1.67
   2-Amino-4-hydroxy-6-(erythro-1,2,3-trihydroxypropyl)dihydropteridine triphosphate + H2O => Dihydroneopterin monophosphate + H+ + Diphosphate  (cytosol)
   Genes: WP_083484700.1

11. Dihydroneopterin monophosphate dephosphorylase, EC 3.6.1.-
   Dihydroneopterin monophosphate + H2O => Dihydroneopterin + Phosphate  (cytosol)
   Genes: WP_083484700.1

12. Dihydroneopterin aldolase reversible, EC 4.1.2.25
   Dihydroneopterin <=> 6-hydroxymethyl dihydropterin + Glycolaldehyde  (cytosol)

13. 6-hydroxymethyl-dihydropterin pyrophosphokinase, EC 2.7.6.3
   6-hydroxymethyl dihydropterin + ATP => 6-hydroxymethyl-dihydropterin pyrophosphate + AMP + H+  (cytosol)
   Genes: WP_057804190.1

14. Dihydropteroate synthase, EC 2.5.1.15
   4-Aminobenzoate + 6-hydroxymethyl-dihydropterin pyrophosphate => Dihydropteroate + Diphosphate  (cytosol)
   Genes: WP_057804195.1

15. Dihydrofolate synthase, EC 6.3.2.17
   ATP + Dihydropteroate + L-Glutamate => ADP + 7,8-Dihydrofolate + H+ + Phosphate  (cytosol)
   Genes: WP_057802476.1 or WP_057804208.1

16. Dihydrofolate reductase, EC 1.5.1.3
   7,8-Dihydrofolate + H+ + NADPH <=> NADP+ + 5,6,7,8-Tetrahydrofolate  (cytosol)
   Genes: WP_057803758.1

17. GTP cyclohydrolase II (25drapp), EC 3.5.4.25
   GTP + 3 H2O => 2,5-Diamino-6-(ribosylamino)-4-(3H)-pyrimidinone 5'-phosphate + Formate + 2 H+ + Diphosphate  (cytosol)
   Genes: WP_057801564.1

18. Diaminohydroxyphosphoribosylaminopryrimidine deaminase (25drapp), EC 3.5.4.26
   2,5-Diamino-6-(ribosylamino)-4-(3H)-pyrimidinone 5'-phosphate + H+ + H2O => 5-Amino-6-(5'-phosphoribosylamino)uracil + Ammonium  (cytosol)

19. 5-amino-6-(5-phosphoribosylamino)uracil reductase, EC 1.1.1.193
   5-Amino-6-(5'-phosphoribosylamino)uracil + H+ + NADPH => 5-Amino-6-(5'-phosphoribitylamino)uracil + NADP+  (cytosol)
   Genes: WP_057801618.1 or (WP_057801562.1 and WP_057801566.1)

20. Pyrimidine phosphatase, EC 3.1.3.-
   5-Amino-6-(5'-phosphoribitylamino)uracil + H2O => 4-(1-D-Ribitylamino)-5-aminouracil + Phosphate  (cytosol)
   Genes: WP_057801562.1 and WP_057801566.1

21. GTP diphosphokinase, EC 2.7.6.5
   ATP + GTP => AMP + Guanosine 3'-diphosphate 5'-triphosphate + H+  (cytosol)
   Genes: WP_057802654.1 or WP_057802730.1

22. Guanosine 3'-diphosphate 5'-triphosphate 3'-diphosphatase, EC 3.1.7.2
   Guanosine 3'-diphosphate 5'-triphosphate + H2O => GTP + Diphosphate  (cytosol)

23. Hydroxyethylthiazole kinase, EC 2.7.1.50
   4-Methyl-5-(2-hydroxyethyl)-thiazole + ATP => 4-Methyl-5-(2-phosphoethyl)-thiazole + ADP + H+  (cytosol)
   Genes: WP_057801656.1

24. Thiamine-phosphate diphosphorylase, EC 2.5.1.3
   2-Methyl-4-amino-5-hydroxymethylpyrimidine diphosphate + 4-Methyl-5-(2-phosphoethyl)-thiazole + H+ => Diphosphate + Thiamin monophosphate  (cytosol)
   Genes: WP_057801651.1 or WP_057801653.1

25. Thiamine-phosphate kinase, EC 2.7.4.16
   ATP + Thiamin monophosphate => ADP + Thiamine diphosphate  (cytosol)

26. Thiamin pyrophosphatase, EC 3.6.1.15
   H2O + Thiamine diphosphate => H+ + Phosphate + Thiamin monophosphate  (cytosol)
   Genes: WP_057803539.1

27. Acidphosphatase, EC 3.1.3.2
   2 H2O + Thiamine diphosphate => H+ + 2 Phosphate + Thiamin  (cytosol)

28. Hydroxymethylpyrimidine kinase (ATP), EC 2.7.1.49
   4-Amino-5-hydroxymethyl-2-methylpyrimidine + ATP => 4-Amino-2-methyl-5-phosphomethylpyrimidine + ADP + H+  (cytosol)
   Genes: WP_057801653.1

29. Phosphomethylpyrimidine kinase, EC 2.7.4.7
   4-Amino-2-methyl-5-phosphomethylpyrimidine + ATP => 2-Methyl-4-amino-5-hydroxymethylpyrimidine diphosphate + ADP  (cytosol)
   Genes: WP_057801653.1

30. 2-Methyl-4-amino-5-hydroxymethylpyrimidine diphosphatase
   2-Methyl-4-amino-5-hydroxymethylpyrimidine diphosphate + H2O => 4-Amino-2-methyl-5-phosphomethylpyrimidine + H+ + Phosphate  (cytosol)
   Genes: WP_057803539.1

31. Isopentenyl-diphosphate D-isomerase, EC 5.3.3.2
   Isopentenyl diphosphate <=> Dimethylallyl diphosphate  (cytosol)
   Genes: WP_057801083.1

32. Dimethylallyltranstransferase, EC 2.5.1.1
   Dimethylallyl diphosphate + Isopentenyl diphosphate => Geranyl diphosphate + Diphosphate  (cytosol)
   Genes: WP_057801301.1

33. Geranyltranstransferase, EC 2.5.1.10
   Geranyl diphosphate + Isopentenyl diphosphate => Farnesyl diphosphate + Diphosphate  (cytosol)
   Genes: WP_057801301.1

34. Octaprenyl pyrophosphate synthase, EC 2.5.1.90
   Farnesyl diphosphate + 5 Isopentenyl diphosphate => All-trans-Octaprenyl diphosphate + 5 Diphosphate  (cytosol)

35. 1,4-dihydroxy-2-naphthoate octaprenyltransferase
   1,4-Dihydroxy-2-naphthoate + All-trans-Octaprenyl diphosphate => 2-Demethylmenaquinone 8 + CO2 + H+ + Diphosphate  (cytosol)

36. NAD diphosphatase, EC 3.6.1.9
   H2O + NAD+ => AMP + 2 H+ + NMN  (cytosol)
   Genes: WP_057803172.1 or WP_057803245.1

37. Nicotinamide-nucleotide adenylyltransferase, EC 2.7.7.18
   ATP + H+ + NMN => NAD+ + Diphosphate  (cytosol)
   Genes: WP_057802065.1

38. NAD kinase, EC 2.7.1.23
   ATP + NAD+ => ADP + H+ + NADP+  (cytosol)
   Genes: WP_057802655.1

39. NADP phosphatase, EC 3.1.3.-
   H2O + NADP+ => NAD+ + Phosphate  (cytosol)

40. NAD synthase (nh3), EC 6.3.1.5
   ATP + Deamino-NAD+ + Ammonium => AMP + H+ + NAD+ + Diphosphate  (cytosol)
   Genes: WP_057803850.1

41. Nicotinamidase, EC 3.5.1.19
   H2O + Nicotinamide => Nicotinate + Ammonium  (cytosol)
   Genes: WP_057803918.1

42. Naphthoate synthase, EC 4.1.3.36
   O-Succinylbenzoyl-CoA => CoA + 1,4-Dihydroxy-2-naphthoate  (cytosol)

43. Pantothenate kinase, EC 2.7.1.33
   ATP + (R)-Pantothenate => D-4'-Phosphopantothenate + ADP + H+  (cytosol)
   Genes: WP_057802100.1 or WP_057803496.1

44. Phosphopantothenate-cysteine ligase, EC 6.3.2.5
   D-4'-Phosphopantothenate + CTP + L-Cysteine => N-((R)-4-Phosphopantothenoyl)-L-cysteine + CMP + H+ + Diphosphate  (cytosol)
   Genes: WP_057801292.1

45. Phosphopantothenoylcysteine decarboxylase, EC 4.1.1.36
   N-((R)-4-Phosphopantothenoyl)-L-cysteine + H+ => CO2 + Pantetheine 4'-phosphate  (cytosol)
   Genes: WP_057801292.1

46. Pantetheine-phosphate adenylyltransferase, EC 2.7.7.3
   ATP + H+ + Pantetheine 4'-phosphate => Dephospho-CoA + Diphosphate  (cytosol)
   Genes: WP_057802701.1

47. Dephospho-CoA kinase, EC 2.7.1.24
   ATP + Dephospho-CoA => ADP + CoA + H+  (cytosol)
   Genes: WP_057802034.1

48. Pyridoxal kinase, EC 2.7.1.35
   ATP + Pyridoxal => ADP + H+ + Pyridoxal 5'-phosphate  (cytosol)

49. D-alanine transaminase
   D-Alanine + Pyridoxal 5'-phosphate => Pyridoxamine 5'-phosphate + Pyruvate  (cytosol)
   Genes: WP_057802405.1

50. Hypothetical enyme, EC 3.1.3.74
   H2O + Pyridoxamine 5'-phosphate => Phosphate + Pyridoxamine  (cytosol)
   Genes: WP_057804282.1

51. Pyridoxamine 5'-phosphate oxidase, EC 1.4.3.5
   H2O + O2 + Pyridoxamine 5'-phosphate => Hydrogen peroxide + Ammonium + Pyridoxal 5'-phosphate  (cytosol)

52. Alanine transaminase
   L-Alanine + Pyridoxal 5'-phosphate => Pyridoxamine 5'-phosphate + Pyruvate  (cytosol)
   Genes: WP_057802405.1

53. Ribosylnicotinamide kinase, EC 2.7.1.22
   ATP + N Ribosylnicotinamide C11H15N2O5 => ADP + H+ + NMN  (cytosol)
   Genes: WP_057803220.1

54. Pyridoxine 5-phosphate phosphatase, EC 3.1.3.74
   H2O + Pyridoxine 5'-phosphate => Phosphate + Pyridoxine  (cytosol)
   Genes: WP_057801731.1 or WP_057804282.1

55. Pyridoxine kinase, EC 2.7.1.35
   ATP + Pyridoxine => ADP + H+ + Pyridoxine 5'-phosphate  (cytosol)

Subsystem: Cofactor and Prosthetic Group Biosynthesis